NADH dehydrogenase in Caldivirga maquilingensis IC-167

Genome GCF_000018305.1 (Crenarchaeota); 8 of 15 orthologous groups present.

- NuoD, NADH:ubiquinone oxidoreductase 49 kD subunit (chain D) (COG0649; EC 7.1.1.2): CMAQ_RS02190 (WP_232203791.1, 421 aa)
  a ubiquinone + NADH + 5 H(+)(in) = a ubiquinol + NAD(+) + 4 H(+)(out)
- NuoK, NADH:ubiquinone oxidoreductase subunit 11 or 4L (chain K) (COG0713; EC 7.1.1.2): CMAQ_RS06575 (WP_012186328.1, 102 aa)
  a ubiquinone + NADH + 5 H(+)(in) = a ubiquinol + NAD(+) + 4 H(+)(out)
- NuoA, NADH:ubiquinone oxidoreductase subunit 3 (chain A) (COG0838; EC 7.1.1.2): CMAQ_RS02180 (WP_012185491.1, 134 aa)
  a ubiquinone + NADH + 5 H(+)(in) = a ubiquinol + NAD(+) + 4 H(+)(out)
- NuoC, NADH:ubiquinone oxidoreductase 27 kD subunit (chain C) (COG0852; EC 7.1.1.2): CMAQ_RS10805 (WP_232203820.1, 132 aa)
  a ubiquinone + NADH + 5 H(+)(in) = a ubiquinol + NAD(+) + 4 H(+)(out)
- NuoH, NADH:ubiquinone oxidoreductase subunit 1 (chain H) (COG1005; EC 7.1.1.2): CMAQ_RS01555 (WP_012185371.1, 361 aa)
  a ubiquinone + NADH + 5 H(+)(in) = a ubiquinol + NAD(+) + 4 H(+)(out)
- NuoN, NADH:ubiquinone oxidoreductase subunit 2 (chain N) (COG1007; EC 7.1.1.2): CMAQ_RS06560 (WP_012186325.1, 444 aa)
  a ubiquinone + NADH + 5 H(+)(in) = a ubiquinol + NAD(+) + 4 H(+)(out)
- NuoL, Membrane H+-translocase/NADH:ubiquinone oxidoreductase subunit 5 (chain L)/Multisubunit Na+/H+ antiporter, MnhA subunit (COG1009; EC 7.1.1.2): CMAQ_RS06565 (WP_012186326.1, 657 aa)
  a ubiquinone + NADH + 5 H(+)(in) = a ubiquinol + NAD(+) + 4 H(+)(out)
- NuoI, Formate hydrogenlyase subunit 6/NADH:ubiquinone oxidoreductase 23 kD subunit (chain I) (COG1143; EC 7.1.1.2): CMAQ_RS01500 (WP_012185359.1, 121 aa), CMAQ_RS01560 (WP_012185372.1, 166 aa)
  a ubiquinone + NADH + 5 H(+)(in) = a ubiquinol + NAD(+) + 4 H(+)(out)
Not found in this genome: NuoB (COG0377), NuoJ (COG0839), NuoM (COG1008), NuoG (COG1034), NuoF (COG1894), NuoE (COG1905), NDUFA12 (COG3761)
